Base excision repair - Shewanella vesiculosa
KEGG pathway svm03410
Organism: Shewanella vesiculosa (Prokaryotes > Bacteria > other Gammaproteobacteria > Shewanella)
The steps and any description are KEGG's general ones. This genome's genes are matched to them by orthology.
Only part of this genome's gene assignments is listed here.
Class: Genetic Information Processing > Replication and repair

Base excision repair (BER) is the predominant DNA damage repair pathway for the processing of small base lesions, derived from oxidation and alkylation damages. BER is normally defined as DNA repair initiated by lesion-specific DNA glycosylases and completed by either of the two sub-pathways: short-patch BER where only one nucleotide is replaced and long-patch BER where 2-13 nucleotides are replaced. Each sub-pathway of BER relies on the formation of protein complexes that assemble at the site of the DNA lesion and facilitate repair in a coordinated fashion. This process of complex formation appears to provide an increase in specificity and efficiency to the BER pathway, thereby facilitating the maintenance of genome integrity by preventing the accumulation of highly toxic repair intermediates.

Genes
* xthA (KDH10_001454): exodeoxyribonuclease III [K01142; EC 3.1.11.2]
* polA (KDH10_003173): DNA polymerase I [K02335; EC 2.7.7.7]
* mutY (KDH10_000055): A\/G-specific adenine glycosylase [K03575; EC 3.2.2.31]
* ung (KDH10_003968): uracil-DNA glycosylase [K03648; EC 3.2.2.27]
* recJ (KDH10_003880): single-stranded-DNA-specific exonuclease RecJ [K07462; EC 3.1.-.-]
* mutM (KDH10_003192): bifunctional DNA-formamidopyrimidine glycosylase\/DNA-(apurinic or apyrimidinic site) lyase [K10563; EC 3.2.2.23, 4.2.99.18]
* nth (KDH10_001151): endonuclease III [K10773; EC 3.2.2.-, 4.2.99.18]
* KDH10_000220: helix-turn-helix domain-containing protein [K13529; EC 3.2.2.21]
